pAo_NRRL_3488 (panAsp-GEM): Ethanolamine, choline, phosphocholine metabolism
Organism: Aspergillus oryzae
6 reactions and 4 genes.

reaction | equation | compartment | EC | gene rule | PMID
Serine decarboxylase | L-serine -> CO2 + ethanolamine | cytoplasm | 4.1.1.- | - | -
Ethanolamine kinase | ATP + ethanolamine -> ADP + ethanolamine phosphate | cytoplasm | 2.7.1.82 | cluster_6974 | -
Phosphoethanolamine N-methyltransferase | ethanolamine phosphate + 3 S-adenosyl-L-methionine -> choline phosphate + 3 S-adenosyl-L-homocysteine | cytoplasm | 2.1.1.103 | cluster_442 | -
Cholinephosphate cytidylyltransferase | CTP + choline phosphate -> CDP-choline + diphosphate | cytoplasm | 2.7.7.15 | cluster_8684 | -
Phosphoethanolamine transferase | CTP + ethanolamine phosphate -> CDP-ethanolamine + diphosphate | cytoplasm | 2.7.7.14 | cluster_9167 | -
Choline kinase | ATP + choline -> ADP + choline phosphate + hydrogen | cytoplasm | 2.7.1.32 | - | -

Genes: cluster_6974, cluster_442, cluster_8684, cluster_9167